Lipoprotein biosynthesis (diacylglyceryl transfer) in Pseudochelatococcus contaminans

Class: Protein modification. Proteins placed by automatic annotation (unreviewed entries).

Member: phosphatidylglycerol--prolipoprotein diacylglyceryl transferase (EC 2.5.1.145). Genes: lgt (FHS81_001445, A0A7W5Z3B6)
  L-cysteinyl-[prolipoprotein] + a 1,2-diacyl-sn-glycero-3-phospho-(1'-sn-glycerol) = an S-1,2-diacyl-sn-glyceryl-L-cysteinyl-[prolipoprotein] + sn-glycerol 1-phosphate + H(+) [RHEA:56712]
